Trehalose biosynthesis in Paracidovorax avenae ATCC 19860

Class: Glycan biosynthesis. Proteins placed by automatic annotation (unreviewed entries).

Member: alpha,alpha-trehalose-phosphate synthase (UDP-forming) (EC 2.4.1.15). Genes: Acav_4084 (F0Q518)
  D-glucose 6-phosphate + UDP-alpha-D-glucose = alpha,alpha-trehalose 6-phosphate + UDP + H(+) [RHEA:18889]
Member: trehalose-phosphatase (EC 3.1.3.12). Genes: Acav_4082 (F0Q516)
  alpha,alpha-trehalose 6-phosphate + H2O = alpha,alpha-trehalose + phosphate [RHEA:23420]
Other members. Genes: Acav_2314 (F0QCD5)
